EMBL GEMs Rathayibacter tritici NCPPB 1953: Amino acids and related molecules
Organism: Rathayibacter tritici NCPPB 1953
5 reactions and 4 genes.
The model file names no subsystems; reactions are grouped by the subsystem or pathway that their identifiers have in BiGG, VMH, KEGG or MetaCyc, so a group may be only a fragment of its pathway.

reaction | equation | compartment | EC | gene rule | PMID
ACODA_1: Acetylornithine deacetylase | N2-Acetyl-L-ornithine + H2O => Acetate + L Ornithine | cytosol | 3.5.1.14, 3.5.1.16 | WP_068253054.1 | -
ORNTA_1: Ornithine transaminase | 2-Oxoglutarate + L Ornithine => L-Glutamate + L-Glutamate 5-semialdehyde | cytosol | 2.6.1.13 | WP_068255885.1 | -
ARGN_1: Arginase | L-Arginine + H2O => Urea + L Ornithine | cytosol | 3.5.3.1 | WP_068252011.1 | -
METSR_S1: L methionine S oxide reductase  trdrd | Reduced thioredoxin + L Methionine S oxide => H2O + L-Methionine + Oxidized thioredoxin | cytosol | 1.8.4.13, 1.8.4.14 | WP_068253337.1 | -
METSR_S2: L methionine S oxide reductase  H2O2 | Hydrogen peroxide + L-Methionine => H2O + L Methionine S oxide | cytosol | - | WP_068253337.1 | -